One subsystem of EMBL GEMs Sphingomonas taxi ATCC 55669, a genome-scale metabolic model of Sphingomonas taxi ATCC 55669: 4 reactions and 9 genes.
The model file names no subsystems; reactions are grouped by the subsystem or pathway that their identifiers have in BiGG, VMH, KEGG or MetaCyc, so a group may be only a fragment of its pathway.

1. Methylglyoxal synthase, EC 4.2.3.3
   Dihydroxyacetone phosphate -> Methylglyoxal + Phosphate  (cytosol)
   Genes: WP_038659022.1 (can also be spontaneous)

2. Aldose reductase (methylglyoxal), EC 1.1.1.-
   H+ + Methylglyoxal + Nicotinamide adenine dinucleotide phosphate - reduced -> Acetol + Nicotinamide adenine dinucleotide phosphate  (cytosol)
   Genes: WP_038658458.1 or WP_038660963.1 or WP_038664821.1 or WP_038664900.1 or WP_038666561.1

3. Lactoylglutathione lyase, EC 4.4.1.5
   Reduced glutathione + Methylglyoxal -> (R)-S-Lactoylglutathione  (cytosol)
   Genes: WP_038662984.1

4. Hydroxyacylglutathione hydrolase, EC 3.1.2.6
   H2O + (R)-S-Lactoylglutathione -> Reduced glutathione + H+ + D-Lactate  (cytosol)
   Genes: WP_038661663.1 or WP_038662776.1

Subsystem: Methylglyoxal Metabolism